A KEGG organism pathway
Organism: Lipotes vexillifer (Yangtze River dolphin) (Eukaryotes > Animals > Mammals > Artiodactyla)
Genes are placed on KEGG's reference pathway by orthology. The organism may not use every step.

Interactions and regulation (reference wiring, genes placed by orthology):
- Key: -> activation, -| inhibition, => induced expression, =| repressed expression, --- binding, -+- dissociation, ..> indirect effect, -/- lost interaction, ... state change.
- DCHS2/DCHS1 -> the complex of WWC1 + NF2 + FRMD1/FRMD6 (indirect effect)
- RASSF1 -> STK3
- STK3 -> LATS2/LATS1; MOB1B/MOB1A (phosphorylation)
- LATS2/LATS1 -| YAP1/WWTR1/103087231 [YAP1] (phosphorylation)
- RASSF6 -| STK3
- FAT4 -> the complex of WWC1 + NF2 + FRMD1/FRMD6 (indirect effect)
- CSNK1E -> the complex of WWC1 + NF2 + FRMD1/FRMD6 (indirect effect)
- WWC1 -> the complex of SAV1 + STK3 (indirect effect)
- RASSF2/RASSF4 -| STK3
- LATS2/LATS1 -| YAP1/103087231 [YAP1] (phosphorylation)
- LIMD1/AJUBA/WTIP -| SAV1; LATS2/LATS1
- YAP1/WWTR1/103087231 [YAP1] --- TEAD1 group (TEAD1, TEAD3, TEAD4, TEAD2, 103088553 [TEAD])
- DCHS2/DCHS1 -> the complex of WWC1 + NF2 (indirect effect)
- FAT4 -> the complex of WWC1 + NF2 (indirect effect)
- CSNK1E -> the complex of WWC1 + NF2 (indirect effect)
- WWC1 -> the complex of SAV1 + STK3 (indirect effect)
- YAP1/103087231 [YAP1] --- TEAD1 group
- LATS2/LATS1 -| YAP1/103087231 [YAP1]
- PAK1 -> TEAD1 group (indirect effect)

Genes:
- PAK1 (103072869): serine/threonine-protein kinase PAK 1 [K04409; EC 2.7.11.1]
- STK3 (103072304): serine/threonine-protein kinase 3 isoform X1 [K04412]
- MOB1B (103071048): MOB kinase activator 1 [K06685]
- MOB1A (103079604): MOB kinase activator 1 [K06685]
- LATS2 (103069485): serine/threonine-protein kinase LATS2 [K08791; EC 2.7.11.1]
- LATS1 (103072857): serine/threonine-protein kinase LATS1 [K08791; EC 2.7.11.1]
- CSNK1E (103090038): casein kinase I isoform epsilon isoform X1 [K08960; EC 2.7.11.1]
- TEAD1 (103070180): transcriptional enhancer factor TEF-1 isoform X1 [K09448]
- TEAD3 (103074747): transcriptional enhancer factor TEF-5 isoform X1 [K09448]
- TEAD4 (103079560): transcriptional enhancer factor TEF-3 [K09448]
- TEAD2 (103088400): transcriptional enhancer factor TEF-4 isoform X1 [K09448]
- 103088553: transcriptional enhancer factor TEF-1-like [K09448]
- RASSF1 (103073757): ras association domain-containing protein 1 isoform X1 [K09850]
- RASSF2 (103077571): Ras association domain-containing protein 2/4 [K09851]
- RASSF4 (103082445): Ras association domain-containing protein 2/4 [K09851]
- RASSF6 (103087049): Ras association domain-containing protein 6 [K09854]
- DCHS2 (103069801): protocadherin-16/23 [K16507]
- DCHS1 (103084611): protocadherin-16/23 [K16507]
- FAT4 (103090950): protocadherin Fat 4 [K16669]
- LIMD1 (103074808): LOW QUALITY PROTEIN: LIM domain-containing protein 1 [K16682]
- AJUBA (103084092): LIM domain-containing protein ajuba [K16682]
- WTIP (103087535): Wilms tumor protein 1-interacting protein [K16682]
- NF2 (103084711): merlin [K16684]
- WWC1 (103076595): protein KIBRA [K16685]
- SAV1 (103072979): scaffold protein salvador [K16686]
- 103087231: transcriptional coactivator YAP1 [K16687]
- YAP1 (103090880): transcriptional coactivator YAP1 [K16687]
- WWTR1 (103087724): WW domain-containing transcription regulator protein 1 [K16820]
- FRMD1 (103085830): FERM domain-containing protein 1 [K16821]
- FRMD6 (103068289): FERM domain-containing protein 6 [K16822]

Name of this pathway: Hippo signaling pathway - multiple species - Lipotes vexillifer (Yangtze River dolphin)
KEGG pathway lve04392
Class: Environmental Information Processing > Signal transduction

Hippo signaling pathways control diverse aspects of cell proliferation, survival, and morphogenesis in eukaryotes. The core organization of these networks is conserved over a billion years of evolution, with related forms described in animals and fungi. In Drosophila and mammals, Hippo/MST co-operate with Mats/Mob1 and Salvador/WW45 to activate Warts/LATS, which negatively regulates Yorkie/YAP. Yorkie/YAP interact with Scalloped/TEAD to promote gene transcriptions and control organ size through the balance between cell proliferation and apoptosis. In C. elegans, WTS-1 YAP-1 EGL-44 axis is conserved and regulates thermotolerance and healthy lifespan. In S. cerevisiae, the LATS-related Dbf2 or Dbf20 kinase in complex with Mob1 controls mitotic exit and cytokinesis, and the Hippo/MST family of kinases, STE-20, modulates Tec1, the putative yeast TEAD ortholog.
